Organism: Brassica rapa
Source: MapMan bin assignment (PLAZA 5.0)

Genes assigned to this bin (3):
- BraA01t01051Z
- BraA06t24002Z
- BraA06t26107Z

MapMan bin: Chromatin organisation > DNA methylation > RNA-independent DNA methylation > DNA chromomethylase (CMT)
Identifier: 12.5.2.4
Parent bin: Chromatin organisation > DNA methylation > RNA-independent DNA methylation
